Organism: Streptomyces griseoluteus. Proteins placed by automatic annotation (unreviewed entries).

Sub-pathway: protein N(6)-(lipoyl)lysine from octanoyl-[acyl-carrier-protein]
Step 1 of 2: lipoyl(octanoyl) transferase (EC 2.3.1.181). Genes: lipB (E5082_06860, A0A4Z1DNK4)
  octanoyl-[ACP] + L-lysyl-[protein] = N(6)-octanoyl-L-lysyl-[protein] + holo-[ACP] + H(+) [RHEA:17665]
Step 2 of 2: lipoyl synthase (EC 2.8.1.8). Genes: lipA (E5082_06855, A0A4Z1DMP2)
  [[Fe-S] cluster scaffold protein carrying a second [4Fe-4S](2+) cluster] + N(6)-octanoyl-L-lysyl-[protein] + 2 oxidized [2Fe-2S]-[ferredoxin] + 2 S-adenosyl-L-methionine + 4 H(+) = [[Fe-S] cluster scaffold protein] + N(6)-[(R)-dihydrolipoyl]-L-lysyl-[protein] + 4 Fe(3+) + 2 hydrogen sulfide + 2 5'-deoxyadenosine + 2 L-methionine + 2 reduced [2Fe-2S]-[ferredoxin] [RHEA:16585]

Pathway: protein lipoylation via endogenous pathway (protein modification) in Streptomyces griseoluteus.
